CTP biosynthesis via de novo pathway in Henriciella barbarensis

Class: Pyrimidine metabolism. Proteins placed by automatic annotation (unreviewed entries).

Sub-pathway: UDP from UMP (UMPK route)
Step 1 of 1: UMP kinase (EC 2.7.4.22). Genes: pyrH (D1224_01070, A0A399R9Q4)
  UMP + ATP = UDP + ADP [RHEA:24400]

Sub-pathway: CTP from UDP
Step 2 of 2: CTP synthase (glutamine hydrolyzing) (EC 6.3.4.2). Genes: pyrG (D1224_00945, A0A399R3V0)
  UTP + L-glutamine + ATP + H2O = CTP + L-glutamate + ADP + phosphate + 2 H(+) [RHEA:26426]
  L-glutamine + H2O = L-glutamate + NH4(+) [RHEA:15889]
  UTP + NH4(+) + ATP = CTP + ADP + phosphate + 2 H(+) [RHEA:16597]
